One subsystem of EMBL GEMs Cribrihabitans marinus DSM 29340, a genome-scale metabolic model of Cribrihabitans marinus DSM 29340: 13 reactions and 13 genes.
The model file names no subsystems; reactions are grouped by the subsystem or pathway that their identifiers have in BiGG, VMH, KEGG or MetaCyc, so a group may be only a fragment of its pathway.

reaction | equation | compartment | EC | gene rule | PMID
Aspartate kinase | L-Aspartate + ATP <-> 4-Phospho-L-aspartate + ADP | cytosol | 2.7.2.4 | WP_092362083.1 or WP_092366855.1 | -
Aspartate-semialdehyde dehydrogenase | L-Aspartate 4-semialdehyde + Nicotinamide adenine dinucleotide phosphate + Phosphate <-> 4-Phospho-L-aspartate + H+ + Nicotinamide adenine dinucleotide phosphate - reduced | cytosol | 1.2.1.11 | WP_092367914.1 | -
L-allo-threonine dehydrogenase | L-Allo-threonine + Nicotinamide adenine dinucleotide phosphate <-> L-2-Amino-3-oxobutanoate + H+ + Nicotinamide adenine dinucleotide phosphate - reduced | cytosol | 1.1.1.381 | - | -
Homoserine dehydrogenase (NADPH) | L-Homoserine + Nicotinamide adenine dinucleotide phosphate <-> L-Aspartate 4-semialdehyde + H+ + Nicotinamide adenine dinucleotide phosphate - reduced | cytosol | 1.1.1.3 | WP_092362059.1 | -
Dihydrodipicolinate synthase | L-Aspartate 4-semialdehyde + Pyruvate -> 2,3-Dihydrodipicolinate + H+ + 2 H2O | cytosol | - | WP_092367680.1 | -
Dihydrodipicolinate reductase (NADPH) | 2,3-Dihydrodipicolinate + H+ + Nicotinamide adenine dinucleotide phosphate - reduced -> Nicotinamide adenine dinucleotide phosphate + 2,3,4,5-Tetrahydrodipicolinate | cytosol | 1.3.1.26 | WP_092364599.1 | -
Tetrahydrodipicolinate succinylase | H2O + Succinyl-CoA + 2,3,4,5-Tetrahydrodipicolinate -> Coenzyme A + N-Succinyl-2-L-amino-6-oxoheptanedioate | cytosol | 2.3.1.117 | WP_092364877.1 | -
Succinyldiaminopimelate transaminase | 2-Oxoglutarate + N-Succinyl-LL-2,6-diaminoheptanedioate <-> L-Glutamate + N-Succinyl-2-L-amino-6-oxoheptanedioate | cytosol | 2.6.1.17 | WP_092362549.1 or WP_092364700.1 | -
Homoserine kinase | ATP + L-Homoserine -> ADP + H+ + O-Phospho-L-homoserine | cytosol | 2.7.1.39 | - | -
Threonine synthase | H2O + O-Phospho-L-homoserine -> Phosphate + L-Threonine | cytosol | 4.2.3.1 | WP_092366819.1 | -
Succinyl-diaminopimelate desuccinylase | H2O + N-Succinyl-LL-2,6-diaminoheptanedioate -> LL-2,6-Diaminoheptanedioate + Succinate | cytosol | 3.5.1.18 | WP_092364868.1 | -
Diaminopimelate epimerase | LL-2,6-Diaminoheptanedioate <-> Meso-2,6-Diaminoheptanedioate | cytosol | 5.1.1.7 | WP_092370015.1 | -
Diaminopimelate decarboxylase | Meso-2,6-Diaminoheptanedioate + H+ -> CO2 + L-Lysine | cytosol | 4.1.1.20 | WP_092368264.1 | -

Genes: WP_092367914.1, WP_092362083.1, WP_092366855.1, WP_092368264.1, WP_092370015.1, WP_092364599.1, WP_092367680.1, WP_092362059.1, WP_092364868.1, WP_092362549.1, WP_092364700.1, WP_092364877.1, WP_092366819.1

Subsystem: Threonine and Lysine Metabolism